Organism: Streptomyces pluripotens. Proteins placed by automatic annotation (unreviewed entries).

Sub-pathway: sn-glycerol 3-phosphate from glycerol
Step 1 of 1: glycerol kinase (EC 2.7.1.30). Genes: glpK (LK07_00510, A0A221NS17), glpK (LK07_06200, A0A221NUQ1)
  glycerol + ATP = sn-glycerol 3-phosphate + ADP + H(+) [RHEA:21644]

Pathway: glycerol degradation via glycerol kinase pathway (polyol metabolism) in Streptomyces pluripotens.
